LPS core biosynthesis in Brucella anthropi ATCC 49188

Class: Bacterial outer membrane biogenesis. Proteins placed by automatic annotation (unreviewed entries).

Member: lipid IVA 3-deoxy-D-manno-octulosonic acid transferase (EC 2.4.99.12). Genes: Oant_3046 (A6X3F0)
  lipid IVA (E. coli) + CMP-3-deoxy-beta-D-manno-octulosonate = alpha-Kdo-(2->6)-lipid IVA (E. coli) + CMP + H(+) [RHEA:28066]
